Flavonoid, isoflavonoid, and polyphenol metabolism in Eggerthella lenta AN51LG
Subsystem of AGORA2 Eggerthella lenta AN51LG, a genome-scale metabolic model of Eggerthella lenta AN51LG, version 2.01. It holds 12 reactions and 12 genes.

1. Deoxylimonate A-ring-lactonohydrolase (DOLH)
   Deoxylimonate + H2O ⇌ Deoxylimononic acid D-ring-lactone + H+  (cytosol)
   Genes: Eggerthella_lenta_AN51LG.CDS.1668 or Eggerthella_lenta_AN51LG.CDS.3173 or Eggerthella_lenta_AN51LG.CDS.3173_CDS or Eggerthella_lenta_AN51LG.CDS.1668_CDS

2. hydroxycinnamoyl-CoA:anthocyanidin 3,5-diglucoside 5-O-glucoside-6-O-hydroxycinnamoyltransferase (HCCOAHCLT)
   Caffeoyl-CoA + Pelargonidin 3,5-di-beta-D-glucoside ⇌ CoA + H+ + Pelargonidin 3-glucoside 5-caffeoylglucoside  (cytosol)
   Genes: Eggerthella_lenta_AN51LG.CDS.2217 or Eggerthella_lenta_AN51LG.CDS.2217_CDS

3. hydroxycinnamoyl-CoA:anthocyanidin 3,5-diglucoside 5-O-glucoside-6-O-hydroxycinnamoyltransferase (HCCOAHCMLT)
   Caffeoyl-CoA + Delphinidin 3,5-diglucoside ⇌ CoA + Delphinidin 3-glucoside 5-caffoyl-glucoside + H+  (cytosol)
   Genes: Eggerthella_lenta_AN51LG.CDS.2217 or Eggerthella_lenta_AN51LG.CDS.2217_CDS

4. hydroxycinnamoyl-CoA:anthocyanidin 3,5-diglucoside 5-O-glucoside-6-O-hydroxycinnamoyltransferase (HCCOAHCT)
   4-coumaroyl-CoA(4-) + Pelargonidin 3,5-di-beta-D-glucoside ⇌ Pelargonidin 3-O-beta-D-glucoside 5-O-(6-coumaroyl-beta-D-glucoside) + CoA  (cytosol)
   Genes: Eggerthella_lenta_AN51LG.CDS.2217 or Eggerthella_lenta_AN51LG.CDS.2217_CDS

5. hydroxycinnamoyl-CoA:anthocyanidin 3,5-diglucoside 5-O-glucoside-6-O-hydroxycinnamoyltransferase (HCLCOAHCT)
   4-coumaroyl-CoA(4-) + Delphinidin 3,5-diglucoside ⇌ Delphinidin 3-O-beta-D-glucoside 5-O-(6-coumaroyl-beta-D-glucoside) + CoA  (cytosol)
   Genes: Eggerthella_lenta_AN51LG.CDS.2217_CDS or Eggerthella_lenta_AN51LG.CDS.2217

6. hydroxycinnamoyl-CoA:anthocyanidin 3,5-diglucoside 5-O-glucoside-6-O-hydroxycinnamoyltransferase (HCMLCOAHCLT)
   Caffeoyl-CoA + Cyanin ⇌ Cyanidin 3-glucoside 5-caffeoylglucoside + CoA + H+  (cytosol)
   Genes: Eggerthella_lenta_AN51LG.CDS.2217 or Eggerthella_lenta_AN51LG.CDS.2217_CDS

7. hydroxycinnamoyl-CoA:anthocyanidin 3,5-diglucoside 5-O-glucoside-6-O-hydroxycinnamoyltransferase (HCMLCOAHCT)
   4-coumaroyl-CoA(4-) + Cyanin ⇌ Cyanidin 3-O-beta-D-glucoside 5-O-(6-coumaroyl-beta-D-glucoside) + CoA  (cytosol)
   Genes: Eggerthella_lenta_AN51LG.CDS.2217 or Eggerthella_lenta_AN51LG.CDS.2217_CDS

8. 4-Methylumbelliferyl-acetate acylhydrolase (MBFRLAAH)
   4-Methylumbelliferyl acetate + H2O ⇌ Acetate + H+ + Hymecromone  (cytosol)
   Genes: Eggerthella_lenta_AN51LG.CDS.2029_CDS or Eggerthella_lenta_AN51LG.CDS.2029

9. S-adenosyl-L-methionine:16-methoxy-2,3-dihydro-3-hydroxytabersonine N-methyltransferase (MDHHTMT)
   16-Methoxy-2,3-dihydro-3-hydroxytabersonine + S-Adenosyl-L-methionine ⇌ S-Adenosyl-L-homocysteine + Deacetoxyvindoline + H+  (cytosol)
   Genes: Eggerthella_lenta_AN51LG.CDS.1477_CDS or Eggerthella_lenta_AN51LG.CDS.1477

10. (R)-mandelate:NAD+ 2-oxidoreductase (MNDLTOR)
   NAD+ + (R)-Mandelate ⇌ Benzoylformate + H+ + NADH  (cytosol)
   Genes: Eggerthella_lenta_AN51LG.CDS.2696_CDS or Eggerthella_lenta_AN51LG.CDS.2696

11. (R)-(+)-Citronellal:NAD+ Oxidoreductase (RCTRNLOR)
   H2O + NAD+ + (R)-(+)-Citronellal ⇌ Citronellate + 2 H+ + NADH  (cytosol)
   Genes: Eggerthella_lenta_AN51LG.CDS.2696 or Eggerthella_lenta_AN51LG.CDS.2696_CDS

12. (S)-(-)-Citronellal:NAD+ Oxidoreductase (SCTRNLOR)
   H2O + NAD+ + (S)-3,7-Dimethyloct-6-enal ⇌ Citronellate + 2 H+ + NADH  (cytosol)
   Genes: Eggerthella_lenta_AN51LG.CDS.2696 or Eggerthella_lenta_AN51LG.CDS.2696_CDS

Genes: Eggerthella_lenta_AN51LG.CDS.1668, Eggerthella_lenta_AN51LG.CDS.3173, Eggerthella_lenta_AN51LG.CDS.3173_CDS, Eggerthella_lenta_AN51LG.CDS.1668_CDS, Eggerthella_lenta_AN51LG.CDS.2217, Eggerthella_lenta_AN51LG.CDS.2217_CDS, Eggerthella_lenta_AN51LG.CDS.2029_CDS, Eggerthella_lenta_AN51LG.CDS.2029, Eggerthella_lenta_AN51LG.CDS.1477_CDS, Eggerthella_lenta_AN51LG.CDS.1477, Eggerthella_lenta_AN51LG.CDS.2696_CDS, Eggerthella_lenta_AN51LG.CDS.2696